EMBL GEMs Aestuariivita atlantica 22II S11 z3: Cofactor and Prosthetic Group Biosynthesis
Organism: Aestuariivita atlantica 22II S11 z3
123 reactions and 107 genes.
The model file names no subsystems; reactions are grouped by the subsystem or pathway that their identifiers have in BiGG, VMH, KEGG or MetaCyc, so a group may be only a fragment of its pathway.

1. 4-aminobenzoate synthase (ADCL), EC 4.1.3.38
   4-amino-4-deoxychorismate → 4-Aminobenzoate + H+ + Pyruvate  (cytosol)
   Genes: WP_050531699.1

2. Dihydropteroate synthase (DHPS2), EC 2.5.1.15
   4-Aminobenzoate + 6-hydroxymethyl-dihydropterin pyrophosphate → Dihydropteroate + Diphosphate  (cytosol)
   Genes: WP_050529241.1

3. Dihydrofolate synthase (DHFS), EC 6.3.2.17
   ATP + Dihydropteroate + L-Glutamate → ADP + 7,8-Dihydrofolate + H+ + Phosphate  (cytosol)
   Genes: WP_050529241.1 or WP_050529664.1

4. Dihydrofolate reductase (DHFR), EC 1.5.1.3
   7,8-Dihydrofolate + H+ + NADPH ⇌ NADP+ + 5,6,7,8-Tetrahydrofolate  (cytosol)

5. S-adenosylmethione:2-demthylmenaquinole methyltransferase (menaquinone 8) (AMMQLT8), EC 2.1.1.163
   2-Demethylmenaquinol 8 + S-Adenosyl-L-methionine → S-Adenosyl-L-homocysteine + H+ + Menaquinol 8  (cytosol)
   Genes: WP_050530923.1

6. Aspartate 1-decarboxylase (ASP1DC), EC 4.1.1.15
   L-Aspartate + H+ → Beta-Alanine + CO2  (cytosol)
   Genes: WP_050529874.1

7. Pantothenate synthase (PANTS), EC 6.3.2.1
   Beta-Alanine + ATP + (R)-Pantoate → AMP + H+ + (R)-Pantothenate + Diphosphate  (cytosol)

8. Pantothenate kinase (PNTK), EC 2.7.1.33
   ATP + (R)-Pantothenate → D-4'-Phosphopantothenate + ADP + H+  (cytosol)
   Genes: WP_050532266.1

9. Phosphopantothenate-cysteine ligase (PPNCL2), EC 6.3.2.5
   D-4'-Phosphopantothenate + CTP + L-Cysteine → N-((R)-4-Phosphopantothenoyl)-L-cysteine + CMP + H+ + Diphosphate  (cytosol)
   Genes: WP_050529969.1

10. Phosphopantothenoylcysteine decarboxylase (PPCDC), EC 4.1.1.36
   N-((R)-4-Phosphopantothenoyl)-L-cysteine + H+ → CO2 + Pantetheine 4'-phosphate  (cytosol)
   Genes: WP_050529969.1

11. Pantetheine-phosphate adenylyltransferase (PTPATi), EC 2.7.7.3
   ATP + H+ + Pantetheine 4'-phosphate → Dephospho-CoA + Diphosphate  (cytosol)
   Genes: WP_050529445.1

12. Dephospho-CoA kinase (DPCOAK), EC 2.7.1.24
   ATP + Dephospho-CoA → ADP + CoA + H+  (cytosol)
   Genes: WP_050530904.1

13. Biotin synthase (BTS3r), EC 2.8.1.6
   Dethiobiotin + 2 Sulfur ⇌ Biotin + Hydrogen sulfide  (cytosol)

14. Cyclic pyranopterin monophosphate synthase (CPMPS), EC 4.1.99.18
   GTP + H2O → Cyclic pyranopterin monophosphate + Diphosphate  (cytosol)
   Genes: WP_050530103.1 and WP_082176327.1

15. Molybdopterin synthase (MPTS)
   Cyclic pyranopterin monophosphate + Cu2+ + 2 MoaD Protein with thiocarboxylate → 5 H+ + 2 MoaD Protein with carboxylate + Molybdopterin  (cytosol)
   Genes: WP_050529644.1 and WP_050529645.1

16. Molybdopterin synthase sulfurylase (MPTSS)
   ATP + H+ + MoaD Protein with carboxylate → MoaD Protein with bound AMP + Diphosphate  (cytosol)
   Genes: WP_050531244.1

17. MoaD sulfuration (nadh, assumed) (MOADSUx)
   IscS with bound sulfur + MoaD Protein with bound AMP + NADH → AMP + IscS sulfur acceptor protein + MoaD Protein with thiocarboxylate + NAD+  (cytosol)
   Genes: WP_050529644.1 and WP_082176580.1

18. ISC Cysteine desulfuration (ICYSDS)
   L-Cysteine + IscS sulfur acceptor protein → L-Alanine + IscS with bound sulfur  (cytosol)
   Genes: WP_050528943.1 or WP_082176580.1

19. Alanine transaminase (ALATA_L2)
   L-Alanine + Pyridoxal 5'-phosphate → Pyridoxamine 5'-phosphate + Pyruvate  (cytosol)
   Genes: WP_050528844.1 or WP_050528900.1

20. Hypothetical enyme (HYPOE), EC 3.1.3.74
   H2O + Pyridoxamine 5'-phosphate → Phosphate + Pyridoxamine  (cytosol)

21. Pyridoxamine 5'-phosphate oxidase (PYAM5PO), EC 1.4.3.5
   H2O + O2 + Pyridoxamine 5'-phosphate → Hydrogen peroxide + Ammonium + Pyridoxal 5'-phosphate  (cytosol)
   Genes: WP_050531455.1

22. D-alanine transaminase (ALATA_D2)
   D-Alanine + Pyridoxal 5'-phosphate → Pyridoxamine 5'-phosphate + Pyruvate  (cytosol)
   Genes: WP_050528844.1 or WP_050528900.1

23. Thiazole phosphate synthesis (THZPSN3)
   ATP + Dehydroglycine + 1-deoxy-D-xylulose 5-phosphate + H+ + IscS with bound sulfur + NADPH → 4-Methyl-5-(2-phosphoethyl)-thiazole + AMP + CO2 + 2 H2O + IscS sulfur acceptor protein + NADP+ + Diphosphate  (cytosol)
   Genes: WP_050528943.1 and WP_050529971.1 and WP_050530010.1 and WP_050531247.1

24. Thiamine-phosphate diphosphorylase (TMPPP), EC 2.5.1.3
   2-Methyl-4-amino-5-hydroxymethylpyrimidine diphosphate + 4-Methyl-5-(2-phosphoethyl)-thiazole + H+ → Diphosphate + Thiamin monophosphate  (cytosol)
   Genes: WP_050531245.1 or WP_050531248.1

25. Thiamine-phosphate kinase (TMPK), EC 2.7.4.16
   ATP + Thiamin monophosphate → ADP + Thiamine diphosphate  (cytosol)

26. Acidphosphatase (THMDP), EC 3.1.3.2
   2 H2O + Thiamine diphosphate → H+ + 2 Phosphate + Thiamin  (cytosol)

27. Molybdopterin adenylyltransferase (MPTAT), EC 2.7.7.75
   ATP + H+ + Molybdopterin → Adenylated molybdopterin + Diphosphate  (cytosol)
   Genes: WP_050531975.1

28. Bis-molybdenum cofactor synthase (BMOCOS)
   Molybdenum cofactor + Adenylated molybdopterin → AMP + Bis-molybdenum cofactor + Cu2+  (cytosol)
   Genes: WP_050531467.1

29. Bis-molybdopterin guanine dinucleotide synthase (single GDP) (BMOGDS1)
   Bis-molybdenum cofactor + GTP + H+ → Bis-molybdopterin mono-guanine dinucleotide + Diphosphate  (cytosol)
   Genes: WP_050530239.1 or WP_050531963.1 or WP_050531965.1 or (WP_050530239.1 and WP_050531963.1)

30. Bis-molybdopterin guanine dinucleotide synthase (BMOGDS2)
   Bis-molybdopterin mono-guanine dinucleotide + GTP + H+ → Bis-molybdopterin guanine dinucleotide + Diphosphate  (cytosol)
   Genes: WP_050530239.1 or WP_050531963.1 or WP_050531965.1 or (WP_050530239.1 and WP_050531963.1)

31. Molybdenum cofactor synthase (MOCOS)
   2 H+ + Molybdate + Adenylated molybdopterin → AMP + Cu2+ + H2O + Molybdenum cofactor  (cytosol)
   Genes: WP_050531467.1

32. 3,4-Dihydroxy-2-butanone-4-phosphate synthase (DB4PS), EC 4.1.99.12
   D-Ribulose 5-phosphate → 3,4-dihydroxy-2-butanone 4-phosphate + Formate + H+  (cytosol)
   Genes: WP_050529037.1 or WP_050530687.1

33. Riboflavin synthase (RBFSa), EC 2.5.1.78
   4-(1-D-Ribitylamino)-5-aminouracil + 3,4-dihydroxy-2-butanone 4-phosphate → 6,7-Dimethyl-8-(1-D-ribityl)lumazine + 2 H2O + Phosphate  (cytosol)
   Genes: WP_050529038.1 or WP_050529953.1

34. Riboflavin synthase (RBFSb), EC 2.5.1.9
   2 6,7-Dimethyl-8-(1-D-ribityl)lumazine → 4-(1-D-Ribitylamino)-5-aminouracil + Riboflavin  (cytosol)
   Genes: WP_050529038.1 or WP_050532024.1

35. Riboflavin kinase (RBFK), EC 2.7.1.26
   ATP + Riboflavin → ADP + FMN + H+  (cytosol)
   Genes: WP_050529654.1 or WP_050530431.1

36. FMN adenylyltransferase (FMNAT), EC 2.7.7.2
   ATP + FMN + H+ → FAD + Diphosphate  (cytosol)
   Genes: WP_050529654.1

37. FMN reductase (FMNRx), EC 1.5.1.42
   FMN + H+ + NADH → Reduced FMN + NAD+  (cytosol)
   Genes: WP_050529672.1

38. 1,4-dihydroxy-2-napthoyl-CoA synthase (DHNCOAS)
   H+ + O-Succinylbenzoyl-CoA → 1,4-dihydroxy-2-napthoyl-CoA + H2O  (cytosol)

39. 1,4-dihydroxy-2-napthoyl-CoA thioesterase (DHNCOAT)
   1,4-dihydroxy-2-napthoyl-CoA + H2O → CoA + 1,4-Dihydroxy-2-naphthoate + H+  (cytosol)
   Genes: WP_050529769.1

40. 1,4-dihydroxy-2-naphthoate octaprenyltransferase (DHNAOT)
   1,4-Dihydroxy-2-naphthoate + All-trans-Octaprenyl diphosphate → 2-Demethylmenaquinone 8 + CO2 + H+ + Diphosphate  (cytosol)

41. 1-Deoxy-D-xylulose kinase (DXYLK), EC 2.7.1
   ATP + 1-deoxy-D-xylulose → ADP + 1-deoxy-D-xylulose 5-phosphate + H+  (cytosol)
   Genes: WP_050530964.1

42. 1-deoxy-D-xylulose reductoisomerase (DXPRIi), EC 1.1.1.267
   1-deoxy-D-xylulose 5-phosphate + H+ + NADPH → 2-C-methyl-D-erythritol 4-phosphate + NADP+  (cytosol)
   Genes: WP_050531505.1

43. 2-C-methyl-D-erythritol 4-phosphate cytidylyltransferase (MEPCT), EC 2.7.7.60
   2-C-methyl-D-erythritol 4-phosphate + CTP + H+ → 4-(cytidine 5'-diphospho)-2-C-methyl-D-erythritol + Diphosphate  (cytosol)

44. 4-(cytidine 5'-diphospho)-2-C-methyl-D-erythritol kinase (CDPMEK), EC 2.7.1.148
   4-(cytidine 5'-diphospho)-2-C-methyl-D-erythritol + ATP → 2-phospho-4-(cytidine 5'-diphospho)-2-C-methyl-D-erythritol + ADP + H+  (cytosol)
   Genes: WP_050530233.1

45. 2-C-methyl-D-erythritol 2,4-cyclodiphosphate synthase (MECDPS), EC 4.6.1.12
   2-phospho-4-(cytidine 5'-diphospho)-2-C-methyl-D-erythritol → 2-C-methyl-D-erythritol 2,4-cyclodiphosphate + CMP  (cytosol)
   Genes: WP_050531533.1

46. 2C-methyl-D-erythritol 2,4 cyclodiphosphate dehydratase (MECDPDH2)
   2-C-methyl-D-erythritol 2,4-cyclodiphosphate + NADH → 1-hydroxy-2-methyl-2-(E)-butenyl 4-diphosphate + H2O + NAD+  (cytosol)
   Genes: WP_050529012.1

47. 1-hydroxy-2-methyl-2-(E)-butenyl 4-diphosphate reductase (dmpp) (DMPPS), EC 1.17.1.2
   H+ + 1-hydroxy-2-methyl-2-(E)-butenyl 4-diphosphate + NADH → Dimethylallyl diphosphate + H2O + NAD+  (cytosol)
   Genes: WP_050528923.1 or WP_050529626.1

48. Dimethylallyltranstransferase (DMATT), EC 2.5.1.1
   Dimethylallyl diphosphate + Isopentenyl diphosphate → Geranyl diphosphate + Diphosphate  (cytosol)
   Genes: WP_050530232.1 or WP_050530733.1 or WP_050530931.1

49. Geranyltranstransferase (GRTT), EC 2.5.1.10
   Geranyl diphosphate + Isopentenyl diphosphate → Farnesyl diphosphate + Diphosphate  (cytosol)
   Genes: WP_050530232.1 or WP_050530733.1 or WP_050530931.1 or WP_050531113.1

50. Heme O synthase (HEMEOS), EC 2.5.1.-
   Farnesyl diphosphate + H2O + Protoheme → Heme O + Diphosphate  (cytosol)
   Genes: WP_050529804.1

51. Octaprenyl pyrophosphate synthase (OCTDPS), EC 2.5.1.90
   Farnesyl diphosphate + 5 Isopentenyl diphosphate → All-trans-Octaprenyl diphosphate + 5 Diphosphate  (cytosol)
   Genes: WP_050530232.1

52. Hydroxybenzoate octaprenyltransferase (HBZOPT), EC 2.5.1.39
   4-Hydroxybenzoate + All-trans-Octaprenyl diphosphate → 3-Octaprenyl-4-hydroxybenzoate + Diphosphate  (cytosol)
   Genes: WP_050529648.1

53. Octaprenyl-hydroxybenzoate decarboxylase (OPHBDC), EC 4.1.1.98
   3-Octaprenyl-4-hydroxybenzoate + H+ → 2-Octaprenylphenol + CO2  (cytosol)

54. 2-Octaprenylphenol hydroxylase (OPHHX)
   2-Octaprenylphenol + 0.5 O2 → 2-Octaprenyl-6-hydroxyphenol  (cytosol)
   Genes: WP_050530924.1

55. Undecaprenyl diphosphate synthase (UDCPDPS), EC 2.5.1, 2.5.1.31, 2.5.1.
   Farnesyl diphosphate + 8 Isopentenyl diphosphate → 8 Diphosphate + Undecaprenyl diphosphate  (cytosol)
   Genes: WP_050531507.1

56. Isopentenyl-diphosphate D-isomerase (IPDDI), EC 5.3.3.2
   Isopentenyl diphosphate ⇌ Dimethylallyl diphosphate  (cytosol)
   Genes: WP_050530944.1

57. 1-hydroxy-2-methyl-2-(E)-butenyl 4-diphosphate reductase (ipdp) (IPDPS), EC 1.17.1.2
   H+ + 1-hydroxy-2-methyl-2-(E)-butenyl 4-diphosphate + NADH → H2O + Isopentenyl diphosphate + NAD+  (cytosol)
   Genes: WP_050528923.1 or WP_050529626.1

58. Pyridoxine 5'-phosphate synthase (PDX5PS)
   1-deoxy-D-xylulose 5-phosphate + NAD+ + O-Phospho-4-hydroxy-L-threonine → CO2 + H+ + 2 H2O + NADH + Pyridoxine 5'-phosphate + Phosphate  (cytosol)
   Genes: WP_050529632.1 and WP_050532160.1

59. Pyridoxine 5'-phosphate oxidase (PDX5POi), EC 1.4.3.5
   O2 + Pyridoxine 5'-phosphate → Hydrogen peroxide + Pyridoxal 5'-phosphate  (cytosol)
   Genes: WP_050531455.1

60. Thiazole phosphate synthesis (THZPSN)
   ATP + L-Cysteine + 1-deoxy-D-xylulose 5-phosphate + L-Tyrosine → 4-Methyl-5-(2-phosphoethyl)-thiazole + L-Alanine + AMP + CO2 + H+ + H2O + Diphosphate + 4-Hydroxy-benzyl alcohol  (cytosol)
   Genes: WP_050531246.1 or WP_050531247.1

61. Erythrose 4-phosphate dehydrogenase (E4PD), EC 1.2.1.72
   D-Erythrose 4-phosphate + H2O + NAD+ ⇌ 4-Phospho-D-erythronate + 2 H+ + NADH  (cytosol)
   Genes: WP_050529342.1

62. Erythronate 4-phosphate (4per) dehydrogenase (PERD), EC 1.1.1.290
   4-Phospho-D-erythronate + NAD+ ⇌ H+ + NADH + 2-Oxo-3-hydroxy-4-phosphobutanoate  (cytosol)
   Genes: WP_050531041.1

63. O-Phospho-4-hydroxy-L-threonine:2-oxoglutarate aminotransferase (OHPBAT), EC 2.6.1.52
   L-Glutamate + 2-Oxo-3-hydroxy-4-phosphobutanoate ⇌ 2-Oxoglutarate + O-Phospho-4-hydroxy-L-threonine  (cytosol)

64. 4-Hydroxy-L-threonine synthase (4HTHRS), EC 4.2.3.1
   H2O + O-Phospho-4-hydroxy-L-threonine → 4-Hydroxy-L-threonine + Phosphate  (cytosol)
   Genes: WP_050529808.1

65. 4-Hydroxy-L-threonine kinase (4HTHRK), EC 2.7.1
   4-Hydroxy-L-threonine + ATP → ADP + H+ + O-Phospho-4-hydroxy-L-threonine  (cytosol)

66. GDP diphosphokinase (GDPDPK), EC 2.7.6.5
   ATP + GDP → AMP + H+ + Guanosine 3',5'-bis(diphosphate)  (cytosol)
   Genes: WP_050529630.1

67. Guanosine-3',5'-bis(diphosphate) 3'-diphosphatase (PPGPPDP), EC 3.1.7.2
   H2O + Guanosine 3',5'-bis(diphosphate) → GDP + Diphosphate  (cytosol)
   Genes: WP_050529630.1

68. Gamma-glutamylcysteine synthetase (GLUCYS), EC 6.3.2.2
   ATP + L-Cysteine + L-Glutamate → ADP + Gamma-L-Glutamyl-L-cysteine + H+ + Phosphate  (cytosol)

69. Glutathione synthetase (GTHS), EC 6.3.2.3
   ATP + Gamma-L-Glutamyl-L-cysteine + Glycine → ADP + Reduced glutathione + H+ + Phosphate  (cytosol)
   Genes: WP_050529945.1

70. Formaldehyde glutathione ligase (spontaneous) (FALGTHLs), EC 4.4.1.22
   Formaldehyde + Reduced glutathione ⇌ Hydroxymethylglutathione  (cytosol)
   Genes: none (spontaneous)

71. Formaldehyde dehydrogenase (FALDH2), EC 1.1.1, 1.1.1.284
   Hydroxymethylglutathione + NAD+ ⇌ S-Formylglutathione + H+ + NADH  (cytosol)
   Genes: WP_050531187.1

72. S-Formylglutathione hydralase (SFGTHi), EC 3.1.2.12
   S-Formylglutathione + H2O → Formate + Reduced glutathione + H+  (cytosol)
   Genes: WP_050531178.1

73. Glutathione oxidoreductase (GTHOr), EC 1.8.1.7
   Oxidized glutathione + H+ + NADPH ⇌ 2 Reduced glutathione + NADP+  (cytosol)
   Genes: WP_050529311.1

74. GTP cyclohydrolase I (GTPCI), EC 3.5.4.16
   GTP + H2O → 2-Amino-4-hydroxy-6-(erythro-1,2,3-trihydroxypropyl)dihydropteridine triphosphate + Formate + H+  (cytosol)
   Genes: WP_050529324.1

75. Dihydroneopterin triphosphate pyrophosphatase (DNTPPA), EC 3.6.1.67
   2-Amino-4-hydroxy-6-(erythro-1,2,3-trihydroxypropyl)dihydropteridine triphosphate + H2O → Dihydroneopterin monophosphate + H+ + Diphosphate  (cytosol)
   Genes: WP_050528954.1 or WP_050531026.1 or WP_050531125.1 or WP_050531296.1 or WP_050532596.1

76. Dihydroneopterin monophosphate dephosphorylase (DNMPPA), EC 3.6.1.-
   Dihydroneopterin monophosphate + H2O → Dihydroneopterin + Phosphate  (cytosol)
   Genes: WP_050528954.1 or WP_050531026.1 or WP_050531125.1 or WP_050532596.1

77. Dihydroneopterin aldolase reversible (DHNPA2r), EC 4.1.2.25
   Dihydroneopterin ⇌ 6-hydroxymethyl dihydropterin + Glycolaldehyde  (cytosol)
   Genes: WP_050529757.1

78. 6-hydroxymethyl-dihydropterin pyrophosphokinase (HPPK2), EC 2.7.6.3
   6-hydroxymethyl dihydropterin + ATP → 6-hydroxymethyl-dihydropterin pyrophosphate + AMP + H+  (cytosol)
   Genes: WP_050529628.1

79. GTP cyclohydrolase II (25drapp) (GTPCII2), EC 3.5.4.25
   GTP + 3 H2O → 2,5-Diamino-6-(ribosylamino)-4-(3H)-pyrimidinone 5'-phosphate + Formate + 2 H+ + Diphosphate  (cytosol)
   Genes: WP_050529037.1 or WP_050530687.1

80. Diaminohydroxyphosphoribosylaminopryrimidine deaminase (25drapp) (DHPPDA2), EC 3.5.4.26
   2,5-Diamino-6-(ribosylamino)-4-(3H)-pyrimidinone 5'-phosphate + H+ + H2O → 5-Amino-6-(5'-phosphoribosylamino)uracil + Ammonium  (cytosol)
   Genes: WP_050532027.1

81. 5-amino-6-(5-phosphoribosylamino)uracil reductase (APRAUR), EC 1.1.1.193
   5-Amino-6-(5'-phosphoribosylamino)uracil + H+ + NADPH → 5-Amino-6-(5'-phosphoribitylamino)uracil + NADP+  (cytosol)
   Genes: WP_050532027.1

82. Pyrimidine phosphatase (PMDPHT), EC 3.1.3.-
   5-Amino-6-(5'-phosphoribitylamino)uracil + H2O → 4-(1-D-Ribitylamino)-5-aminouracil + Phosphate  (cytosol)

83. GTP diphosphokinase (GTPDPK), EC 2.7.6.5
   ATP + GTP → AMP + Guanosine 3'-diphosphate 5'-triphosphate + H+  (cytosol)
   Genes: WP_050529630.1

84. Guanosine 3'-diphosphate 5'-triphosphate 3'-diphosphatase (GDPTPDP), EC 3.1.7.2
   Guanosine 3'-diphosphate 5'-triphosphate + H2O → GTP + Diphosphate  (cytosol)
   Genes: WP_050529630.1

85. Guanosine-5'-triphosphate,3'-diphosphate diphosphatase (GTPDPDP), EC 3.6.1.40
   Guanosine 3'-diphosphate 5'-triphosphate + H2O → H+ + Phosphate + Guanosine 3',5'-bis(diphosphate)  (cytosol)
   Genes: WP_050529258.1

86. Hydroxyethylthiazole kinase (HETZK), EC 2.7.1.50
   4-Methyl-5-(2-hydroxyethyl)-thiazole + ATP → 4-Methyl-5-(2-phosphoethyl)-thiazole + ADP + H+  (cytosol)

87. Hydroxymethylpyrimidine kinase (ATP) (HMPK1), EC 2.7.1.49
   4-Amino-5-hydroxymethyl-2-methylpyrimidine + ATP → 4-Amino-2-methyl-5-phosphomethylpyrimidine + ADP + H+  (cytosol)
   Genes: WP_050531248.1

88. Phosphomethylpyrimidine kinase (PMPK), EC 2.7.4.7
   4-Amino-2-methyl-5-phosphomethylpyrimidine + ATP → 2-Methyl-4-amino-5-hydroxymethylpyrimidine diphosphate + ADP  (cytosol)
   Genes: WP_050531248.1

89. Lipoyl(octanoyl) transferase (LIPOCT)
   H+ + Octanoyl-ACP (n-C8:0ACP) → Acyl carrier protein + Octanoate (protein bound)  (cytosol)
   Genes: WP_050531631.1

90. Lipoate synthase (LIPOS)
   [4Fe-4S] iron-sulfur cluster + 2 S-Adenosyl-L-methionine + H+ + NAD+ + Octanoate (protein bound) → [2Fe-2S] iron-sulfur cluster + 2 5'-Deoxyadenosine + 2 Fe2+ + Lipoate (protein bound) + 2 L-Methionine + NADH  (cytosol)
   Genes: WP_050531542.1

91. Biotin synthase (BTS5)
   [2Fe-2S] iron-sulfur cluster + S-Adenosyl-L-methionine + Dethiobiotin → [2Fe-1S] desulfurated iron-sulfur cluster + Biotin + 5'-Deoxyadenosine + H+ + L-Methionine  (cytosol)

92. SUF [2Fe-2S] regeneration (S2FE2SR)
   [2Fe-1S] desulfurated iron-sulfur cluster + ATP + H2O + SufBCD scaffold complex + SufSE with bound sulfur → ADP + 5 H+ + Phosphate + SufBCD with bound [2Fe-2S] cluster + SufSE sulfur acceptor complex  (cytosol)
   Genes: WP_050528944.1 and WP_050528948.1 and WP_050528951.1 and WP_050529390.1 and WP_050531737.1

93. SUF [2Fe-2S] Synthesis II (S2FE2SS2)
   ATP + FADH2 + 2 Fe2+ + H2O + SufBCD with bound [2Fe-2S] cluster + 2 SufSE with bound sulfur → ADP + FAD + 7 H+ + Phosphate + SufBCD with two bound [2Fe-2S] clusters + 2 SufSE sulfur acceptor complex  (cytosol)

94. SUF [4Fe-4S] Reduction (S4FE4SR)
   FADH2 + 2 H+ + SufBCD with two bound [2Fe-2S] clusters → FAD + SufBCD with bound [4Fe-4S] cluster  (cytosol)
   Genes: WP_050528944.1 and WP_050528948.1 and WP_050529390.1

95. SUF [4Fe-4S] Transfer (S4FE4ST)
   4 H+ + SufBCD with bound [4Fe-4S] cluster → [4Fe-4S] iron-sulfur cluster + SufBCD scaffold complex  (cytosol)
   Genes: WP_050528944.1 and WP_050528948.1 and WP_050529390.1 and WP_050532255.1

96. SUF Cysteine desulfuration (SCYSDS)
   L-Cysteine + SufSE sulfur acceptor complex → L-Alanine + SufSE with bound sulfur  (cytosol)
   Genes: WP_050528951.1 and WP_050531737.1

97. SUF [2Fe-2S] Transfer (S2FE2ST)
   4 H+ + SufBCD with bound [2Fe-2S] cluster → [2Fe-2S] iron-sulfur cluster + SufBCD scaffold complex  (cytosol)
   Genes: WP_050528944.1 and WP_050528948.1 and WP_050529390.1 and WP_050532255.1

98. 5'-deoxyadenosine nuclosidase (5DOAN)
   5'-Deoxyadenosine + H2O → 5'-deoxyribose + Adenine  (cytosol)

99. Ferrochelatase (FCLT), EC 4.99.1.1
   Fe2+ + Protoporphyrin → 2 H+ + Protoheme  (cytosol)
   Genes: WP_050530875.1

100. Sirohydrochlorin ferrochelatase (SHCHF), EC 4.99.1.4
   Fe2+ + Sirohydrochlorin → 3 H+ + Siroheme  (cytosol)
   Genes: WP_050529944.1 or WP_050530170.1

101. 3-methyl-2-oxobutanoate hydroxymethyltransferase (MOHMT), EC 2.1.2.11
   3-Methyl-2-oxobutanoate + H2O + 5,10-Methylenetetrahydrofolate → 2-Dehydropantoate + 5,6,7,8-Tetrahydrofolate  (cytosol)

102. 2-dehydropantoate 2-reductase (DPR), EC 1.1.1.169
   2-Dehydropantoate + H+ + NADPH → NADP+ + (R)-Pantoate  (cytosol)
   Genes: WP_050529244.1

103. NAD diphosphatase (NADDP), EC 3.6.1.9
   H2O + NAD+ → AMP + 2 H+ + NMN  (cytosol)
   Genes: WP_050529308.1 or WP_050530428.1

104. Nicotinamide-nucleotide adenylyltransferase (NMNAT), EC 2.7.7.18
   ATP + H+ + NMN → NAD+ + Diphosphate  (cytosol)
   Genes: WP_050530608.1

105. NAD kinase (NADK), EC 2.7.1.23
   ATP + NAD+ → ADP + H+ + NADP+  (cytosol)
   Genes: WP_082176073.1

106. NAD synthase (nh3) (NADS1), EC 6.3.1.5
   ATP + Deamino-NAD+ + Ammonium → AMP + H+ + NAD+ + Diphosphate  (cytosol)
   Genes: WP_050530492.1

107. Nicotinamidase (NNAM), EC 3.5.1.19
   H2O + Nicotinamide → Nicotinate + Ammonium  (cytosol)
   Genes: WP_050531016.1

108. Nicotinic acid mononucleotide pyrophosphorylase (NAMNPP), EC 6.3.4.21
   ATP + H2O + Nicotinate + 5-Phospho-alpha-D-ribose 1-diphosphate → ADP + Nicotinate D-ribonucleotide + Phosphate + Diphosphate  (cytosol)
   Genes: WP_050531017.1

109. Pyridoxal kinase (PYDXK), EC 2.7.1.35
   ATP + Pyridoxal → ADP + H+ + Pyridoxal 5'-phosphate  (cytosol)

110. Tyrosine lyase (TYRL), EC 4.1.99.19
   S-Adenosyl-L-methionine + NADPH + L-Tyrosine → P-Cresol + 5'-Deoxyadenosine + Dehydroglycine + H+ + L-Methionine + NADP+  (cytosol)
   Genes: WP_050531246.1

111. Coproporphyrinogen oxidase (O2 required) (CPPPGO), EC 1.3.3.3
   Coproporphyrinogen III + 2 H+ + O2 → 2 CO2 + 2 H2O + Protoporphyrinogen IX  (cytosol)
   Genes: WP_050530265.1 or WP_050530894.1

112. Protoporphyrinogen oxidase (aerobic) (PPPGO), EC 1.3.3.4
   1.5 O2 + Protoporphyrinogen IX → 3 H2O + Protoporphyrin  (cytosol)
   Genes: WP_050529716.1 or WP_050530901.1 or WP_050532163.1

113. Oxygen Independent coproporphyrinogen-III oxidase (CPPPGO2), EC 1.3.99.22
   2 S-Adenosyl-L-methionine + Coproporphyrinogen III → 2 CO2 + 2 5'-Deoxyadenosine + 2 L-Methionine + Protoporphyrinogen IX  (cytosol)
   Genes: WP_050528963.1 or WP_050530894.1

114. Glutamate-1-semialdehyde aminotransferase (G1SAT), EC 5.4.3.8
   L-Glutamate 1-semialdehyde ⇌ 5-Amino-4-oxopentanoate  (cytosol)
   Genes: WP_082176171.1

115. Porphobilinogen synthase (PPBNGS), EC 4.2.1.24
   2 5-Amino-4-oxopentanoate → H+ + 2 H2O + Porphobilinogen  (cytosol)
   Genes: WP_050529001.1

116. Hydroxymethylbilane synthase (HMBS), EC 4.3.1.8
   H2O + 4 Porphobilinogen → Hydroxymethylbilane + 4 Ammonium  (cytosol)
   Genes: WP_050529712.1

117. Uroporphyrinogen-III synthase (UPP3S), EC 4.2.1.75
   Hydroxymethylbilane → H2O + Uroporphyrinogen III  (cytosol)
   Genes: WP_050530170.1

118. Uroporphyrinogen methyltransferase (UPP3MT), EC 2.1.1.107
   2 S-Adenosyl-L-methionine + Uroporphyrinogen III → 2 S-Adenosyl-L-homocysteine + Dihydrosirohydrochlorin + H+  (cytosol)
   Genes: WP_050529944.1 or WP_050530170.1

119. Sirohydrochlorin dehydrogenase (NAD) (SHCHD2), EC 1.3.1.76
   Dihydrosirohydrochlorin + NAD+ → H+ + NADH + Sirohydrochlorin  (cytosol)
   Genes: WP_050529944.1 or WP_050530170.1

120. SHCHD3
   Dihydrosirohydrochlorin + NAD+ → H+ + NADH + Sirohydrochlorin 2  (cytosol)
   Genes: WP_050529944.1

121. Uroporphyrinogen decarboxylase (uroporphyrinogen III) (UPPDC1), EC 4.1.1.37
   4 H+ + Uroporphyrinogen III → 4 CO2 + Coproporphyrinogen III  (cytosol)
   Genes: WP_050529711.1

122. Glutamyl-tRNA reductase (GLUTRR), EC 1.2.1.70
   L-Glutamyl-tRNA(Glu) + H+ + NADPH → L-Glutamate 1-semialdehyde + NADP+ + TRNA (Glu)  (cytosol)

123. Glutamyl-tRNA synthetase (GLUTRS), EC 6.1.1.24
   ATP + L-Glutamate + TRNA (Glu) → AMP + L-Glutamyl-tRNA(Glu) + Diphosphate  (cytosol)
   Genes: WP_050529273.1 or WP_050529978.1 or WP_050531470.1